Protein glycosylation in Nesterenkonia aurantiaca

Class: Protein modification. Proteins placed by automatic annotation (unreviewed entries).

Other members. Genes: EV640_103198 (A0A4R7G5I2)
